RNA degradation - Tepidanaerobacter acetatoxydans Re1
KEGG pathway tep03018
Organism: Tepidanaerobacter acetatoxydans Re1 (Prokaryotes > Bacteria > Clostridia > Tepidanaerobacter)
Derived from the reference map by orthology, which does not show that the pathway is active here.
Only part of this genome's gene assignments is listed here.
Class: Genetic Information Processing > Folding, sorting and degradation

The correct processing, quality control and turnover of cellular RNA molecules are critical to many aspects in the expression of genetic information. In eukaryotes, two major pathways of mRNA decay exist and both pathways are initiated by poly(A) shortening of the mRNA. In the 5' to 3' pathway, this is followed by decapping which then permits the 5' to 3' exonucleolytic degradation of transcripts. In the 3' to 5' pathway, the exosome, a large multisubunit complex, plays a key role. The exosome exists in archaeal cells, too. In bacteria, endoribonuclease E, a key enzyme involved in RNA decay and processing, organizes a protein complex called degradosome. RNase E or R interacts with the phosphate-dependent exoribonuclease polynucleotide phosphorylase, DEAD-box helicases, and additional factors in the RNA-degrading complex.

## Genes
* TepRe1_0710: 6-phosphofructokinase 1 [K00850; EC 2.7.1.11]
* TepRe1_1972: enolase 1/2/3 [K01689; EC 4.2.1.11]
* TepRe1_2503: ATP-dependent DNA helicase RecQ [K03654; EC 5.6.2.4]
* TepRe1_1323: Protein hfq [K03666]
* TepRe1_0391: 60 kDa chaperonin [K04077; EC 5.6.1.7]
* TepRe1_0277: DEAD/DEAH box helicase domain protein [K05592; EC 5.6.2.7]
